One subsystem of EMBL GEMs Agromyces subbeticus DSM 16689, a genome-scale metabolic model of Agromyces subbeticus DSM 16689: 15 reactions and 24 genes.
The model file names no subsystems; reactions are grouped by the subsystem or pathway that their identifiers have in BiGG, VMH, KEGG or MetaCyc, so a group may be only a fragment of its pathway.

1. Cytochrome oxidase bo3 (ubiquinol-8: 4 protons) (periplasm)
   4 H+ [cytosol] + 0.5 O2 [cytosol] + Ubiquinol-8 [cytosol] => H2O [cytosol] + Ubiquinone-8 [cytosol] + 4 H+ [periplasm]

2. Glucose dehydrogenase (ubiquinone-8 as acceptor) (periplasm)
   Ubiquinone-8 [cytosol] + D-Glucose [periplasm] + H2O [periplasm] => Ubiquinol-8 [cytosol] + D-Gluconate [periplasm] + H+ [periplasm]
   Genes: WP_022894352.1

3. L-Lactate dehydrogenase (ubiquinone), EC 1.1.2.3
   L-Lactate + Ubiquinone-8 => Pyruvate + Ubiquinol-8  (cytosol)
   Genes: WP_022891024.1

4. Pyruvate oxidase
   H2O + Pyruvate + Ubiquinone-8 => Acetate + CO2 + Ubiquinol-8  (cytosol)
   Genes: WP_022894703.1

5. L-Lactate dehydrogenase (menaquinone), EC 1.1.2.3
   L-Lactate + Menaquinone 8 => Menaquinol 8 + Pyruvate  (cytosol)
   Genes: WP_022891024.1

6. NADH dehydrogenase (menaquinone-8 & 0 protons)
   H+ + Menaquinone 8 + NADH => Menaquinol 8 + NAD+  (cytosol)
   Genes: WP_022894201.1

7. NADH dehydrogenase (ubiquinone-8 )
   H+ + NADH + Ubiquinone-8 => NAD+ + Ubiquinol-8  (cytosol)
   Genes: WP_022894201.1

8. NADH dehydrogenase (demethylmenaquinone-8 & 0 protons)
   2-Demethylmenaquinone 8 + H+ + NADH => 2-Demethylmenaquinol 8 + NAD+  (cytosol)
   Genes: WP_022894201.1

9. NADPH Quinone Reductase (Ubiquinone-8)
   H+ + NADPH + Ubiquinone-8 => NADP+ + Ubiquinol-8  (cytosol)
   Genes: WP_022894744.1 or WP_026481825.1

10. NAD transhydrogenase, EC 1.6.1.3
   NAD+ + NADPH => NADH + NADP+  (cytosol)
   Genes: WP_022892433.1 and WP_022892434.1 and WP_022892435.1

11. Nitrite Reductase (NADH), EC 1.7.1.4
   5 H+ + 3 NADH + Nitrite => 2 H2O + 3 NAD+ + Ammonium  (cytosol)
   Genes: (WP_022891831.1 and WP_022891837.1) or (WP_022891836.1 and WP_022891837.1 and WP_022894079.1)

12. QRr
   H+ + NADPH + Ubiquinone => NADP+ + Ubiquinol  (cytosol)
   Genes: WP_022893002.1

13. Thioredoxin reductase (NADPH), EC 1.8.1.9
   H+ + NADPH + Oxidized thioredoxin => NADP+ + Reduced thioredoxin  (cytosol)
   Genes: WP_022892386.1 or WP_022892947.1 or WP_022893490.1

14. CYO1a
   2 H+ [cytosol] + 2 Ferricytochrome c [cytosol] + Ubiquinol [cytosol] => 2 H+ [extracellular space] + 2 Ferrocytochrome c C42H53FeN8O6S2 [cytosol] + Ubiquinone [cytosol]
   Genes: WP_022894423.1 and WP_022894424.1 and WP_026482458.1

15. CYO1b
   0.5 O2 + 2 Ferrocytochrome c C42H53FeN8O6S2 => H2O + 2 Ferricytochrome c  (cytosol)
   Genes: WP_022894422.1 and WP_022894428.1 and WP_022894429.1 and WP_026481939.1

Subsystem: Oxidative Phosphorylation